L-methionine biosynthesis via de novo pathway in Thiosulfativibrio zosterae

Class: Amino-acid biosynthesis. Proteins placed by automatic annotation (unreviewed entries).

Sub-pathway: L-homoserine from L-aspartate
Step 1 of 3: aspartate kinase (EC 2.7.2.4). Genes: lysC (THMIRHAT_10670, A0A6F8PMI3)
  L-aspartate + ATP = 4-phospho-L-aspartate + ADP [RHEA:23776]
Step 2 of 3: aspartate-semialdehyde dehydrogenase (EC 1.2.1.11). Genes: asd (THMIRHAT_17050, A0A6F8PPB7)
  L-aspartate 4-semialdehyde + phosphate + NADP(+) = 4-phospho-L-aspartate + NADPH + H(+) [RHEA:24284]
Step 3 of 3: homoserine dehydrogenase (EC 1.1.1.3). Genes: hom (THMIRHAT_15120, A0A6F8PNV4)
  L-homoserine + NAD(+) = L-aspartate 4-semialdehyde + NADH + H(+) [RHEA:15757]

Sub-pathway: O-succinyl-L-homoserine from L-homoserine
Step 1 of 1: homoserine O-succinyltransferase (EC 2.3.1.46). Genes: metX (THMIRHAT_03620, A0A6F8PKK9)
  L-homoserine + succinyl-CoA = O-succinyl-L-homoserine + CoA [RHEA:22008]

Sub-pathway: L-homocysteine from O-succinyl-L-homoserine
Step 1 of 1. Genes: metZ (THMIRHAT_16960, A0A6F8PPM9)
  O-succinyl-L-homoserine + hydrogen sulfide = L-homocysteine + succinate [RHEA:27826]

Sub-pathway: L-methionine from L-homocysteine (MetH route)
Step 1 of 1: methionine synthase (EC 2.1.1.13). Genes: metH (THMIRHAT_20660, A0A6F8PQQ4)
  (6S)-5-methyl-5,6,7,8-tetrahydrofolate + L-homocysteine = (6S)-5,6,7,8-tetrahydrofolate + L-methionine [RHEA:11172]
